A KEGG organism pathway
Organism: Mycolicibacterium helvum (Prokaryotes > Bacteria > Actinomycetota > Mycolicibacterium)
Projected from a reference pathway through KEGG orthologs, so not all of it need apply to this organism.

Reaction sequence 1
1) L-Serine <=> O-Acetyl-L-serine. L-Serine + Acetyl-CoA <=> O-Acetyl-L-serine + CoA (R00586, EC 2.3.1.30). Catalysed by serine O-acetyltransferase: MHEL_24920.
2) O-Acetyl-L-serine + Hydrogen sulfide => L-Cysteine. O-Acetyl-L-serine + Hydrogen sulfide <=> L-Cysteine + Acetate (R00897, EC 2.5.1.47). Catalysed by cysteine synthase: MHEL_24930, MHEL_26510.

Reaction sequence 2
1) L-Serine + L-Homocysteine => L-Cystathionine. L-Serine + L-Homocysteine <=> L-Cystathionine + H2O (R01290, EC 4.2.1.22). Catalysed by cystathionine beta-synthase: MHEL_10430.
2) L-Cystathionine <=> L-Cysteine. L-Cystathionine + H2O <=> L-Cysteine + Ammonia + 2-Oxobutanoate (R01001, EC 4.4.1.1). Catalysed by cystathionine gamma-lyase: MHEL_42710.

Reaction sequence 3 (genes listed for only part of it)
1) L-Aspartate => 4-Phospho-L-aspartate. ATP + L-Aspartate <=> ADP + 4-Phospho-L-aspartate (R00480, EC 2.7.2.4). Catalysed by aspartate kinase: ask (MHEL_26010).
2) 4-Phospho-L-aspartate => L-Aspartate 4-semialdehyde. L-Aspartate 4-semialdehyde + Orthophosphate + NADP+ <=> 4-Phospho-L-aspartate + NADPH + H+ (R02291, EC 1.2.1.11). Catalysed by aspartate-semialdehyde dehydrogenase: asd (MHEL_26020).
3) L-Aspartate 4-semialdehyde <=> L-Homoserine. L-Homoserine + NAD+ <=> L-Aspartate 4-semialdehyde + NADH + H+ (R01773, EC 1.1.1.3). Catalysed by homoserine dehydrogenase: MHEL_06630. Alternatively: L-Homoserine + NADP+ <=> L-Aspartate 4-semialdehyde + NADPH + H+ (R01775, EC 1.1.1.3). Catalysed by homoserine dehydrogenase: MHEL_06630.
4) L-Homoserine <=> O-Succinyl-L-homoserine. Succinyl-CoA + L-Homoserine <=> CoA + O-Succinyl-L-homoserine (R01777, EC 2.3.1.46). Catalysed by homoserine O-acetyltransferase/O-succinyltransferase: metX (MHEL_35110).
5) O-Succinyl-L-homoserine => L-Cystathionine. O-Succinyl-L-homoserine + L-Cysteine <=> L-Cystathionine + Succinate (R03260, EC 2.5.1.48). Catalysed by cystathionine gamma-synthase: MHEL_10400.
6) From the product of step 3: L-Homoserine => O-Phospho-L-homoserine. ATP + L-Homoserine <=> ADP + O-Phospho-L-homoserine (R01771, EC 2.7.1.39). Catalysed by homoserine kinase: thrB (MHEL_06610).
7) O-Phospho-L-homoserine => L-Cystathionine. Reaction R13363. No gene is listed for this step.
8) L-Cystathionine => L-Homocysteine. Reaction R01286. No gene is listed for this step.
9) L-Homocysteine => L-Methionine. 5-Methyltetrahydrofolate + L-Homocysteine <=> Tetrahydrofolate + L-Methionine (R00946, EC 2.1.1.13). Catalysed by 5-methyltetrahydrofolate--homocysteine methyltransferase: metH (MHEL_57750). Alternatively: 5-Methyltetrahydropteroyltri-L-glutamate + L-Homocysteine <=> Tetrahydropteroyltri-L-glutamate + L-Methionine (R04405, EC 2.1.1.14). Catalysed by 5-methyltetrahydropteroyltriglutamate--homocysteine methyltransferase: metE (MHEL_38490).

Reaction sequence 4 (genes listed for only part of it)
1) L-Methionine => S-Adenosyl-L-methionine. Orthophosphate + Diphosphate + S-Adenosyl-L-methionine <=> ATP + L-Methionine + H2O (R00177, EC 2.5.1.6). Catalysed by S-adenosylmethionine synthetase: metK (MHEL_47940).
2) S-Adenosyl-L-methionine => S-Adenosyl-L-homocysteine. Reaction R04858. No gene is listed for this step.
3) S-Adenosyl-L-homocysteine => L-Homocysteine. S-Adenosyl-L-homocysteine + H2O <=> Adenosine + L-Homocysteine (R00192, EC 3.13.2.1). Catalysed by adenosylhomocysteinase: ahcY (MHEL_36380).
4) L-Serine + L-Homocysteine => L-Cystathionine. Reaction R01290 (MHEL_10430), as in step 1 of reaction sequence 2.

Further reactions
5'-Methylthioadenosine => 5-Methylthio-D-ribose. 5'-Methylthioadenosine + H2O <=> Adenine + 5-Methylthio-D-ribose (R01401, EC 3.2.2.9). Catalysed by adenosylhomocysteine nucleosidase: mtnN (MHEL_23430).
5'-Methylthioadenosine => S-Methyl-5-thio-D-ribose 1-phosphate. 5'-Methylthioadenosine + Orthophosphate <=> Adenine + S-Methyl-5-thio-D-ribose 1-phosphate (R01402, EC 2.4.2.28). Catalysed by 5'-methylthioadenosine phosphorylase: mtnP (MHEL_14190); purine-nucleoside/S-methyl-5'-thioadenosine phosphorylase / adenosine deaminase: MHEL_58340.
S-Adenosyl-L-homocysteine => S-Ribosyl-L-homocysteine. S-Adenosyl-L-homocysteine + H2O <=> S-Ribosyl-L-homocysteine + Adenine (R00194, EC 3.2.2.9). Catalysed by adenosylhomocysteine nucleosidase: mtnN.
Methanethiol => L-Methionine. O-Acetyl-L-homoserine + Methanethiol <=> L-Methionine + Acetate (R00651, EC 2.5.1.49). Catalysed by O-acetylhomoserine (thiol)-lyase: MHEL_35120.
L-Homocysteine => L-Methionine. S-Methyl-L-methionine + L-Homocysteine <=> 2 L-Methionine (R11063, EC 2.1.1.10). Catalysed by homocysteine S-methyltransferase: mmuM (MHEL_02560).
L-Homoserine => O-Acetyl-L-homoserine. Acetyl-CoA + L-Homoserine <=> CoA + O-Acetyl-L-homoserine (R01776, EC 2.3.1.31). Catalysed by homoserine O-acetyltransferase/O-succinyltransferase: metX.
O-Acetyl-L-homoserine => L-Homocysteine. O-Acetyl-L-homoserine + Hydrogen sulfide <=> L-Homocysteine + Acetate (R01287, EC 2.5.1.49). Catalysed by O-acetylhomoserine (thiol)-lyase: MHEL_35120.
O-Acetyl-L-homoserine => L-Homocysteine. O-Acetyl-L-homoserine + Thiosulfate + Thioredoxin + H+ <=> L-Homocysteine + Sulfite + Thioredoxin disulfide + Acetate (R02026). Catalysed by cystathionine gamma-synthase: MHEL_10400; O-acetylhomoserine (thiol)-lyase: MHEL_35120.
O-Acetyl-L-homoserine => L-Cystathionine. O-Acetyl-L-homoserine + L-Cysteine <=> L-Cystathionine + Acetate (R03217, EC 2.5.1.48). Catalysed by cystathionine gamma-synthase: MHEL_10400.
O-Succinyl-L-homoserine => 2-Oxobutanoate. O-Succinyl-L-homoserine + H2O <=> 2-Oxobutanoate + Succinate + Ammonia (R00999, EC 2.5.1.48). Catalysed by cystathionine gamma-synthase: MHEL_10400.
2-Oxobutanoate <=> (S)-2-Aminobutanoate. (S)-2-Aminobutanoate + 2-Oxoglutarate <=> 2-Oxobutanoate + L-Glutamate (R10991, EC 2.6.1.42). Catalysed by branched-chain amino acid aminotransferase: MHEL_04880, ilvE (MHEL_58950).
(S)-2-Aminobutanoate => gamma-L-Glutamyl-L-2-aminobutyrate. ATP + L-Glutamate + (S)-2-Aminobutanoate <=> ADP + Orthophosphate + gamma-L-Glutamyl-L-2-aminobutyrate (R10993, EC 6.3.2.2). Catalysed by glutamate---cysteine ligase: egtA (MHEL_26080).
O-Succinyl-L-homoserine => L-Homocysteine. O-Succinyl-L-homoserine + Hydrogen sulfide <=> L-Homocysteine + Succinate (R01288, EC 2.5.1.48, 2.5.1.-). Catalysed by cystathionine gamma-synthase: MHEL_10400; O-succinylhomoserine sulfhydrylase: metZ (MHEL_16230).
L-Cysteine <=> Pyruvate. L-Cysteine + H2O <=> Hydrogen sulfide + Pyruvate + Ammonia (R00782, EC 4.4.1.1, 4.4.1.28). Catalysed by cystathionine gamma-lyase: MHEL_42710; L-cysteine desulfidase: MHEL_26510.
Mercaptopyruvate => Pyruvate. Mercaptopyruvate + Thioredoxin <=> Hydrogen sulfide + Pyruvate + Thioredoxin disulfide (R03105, EC 2.8.1.2). Catalysed by thiosulfate/3-mercaptopyruvate sulfurtransferase: MHEL_29430, sseA (MHEL_35890), MHEL_50310.
L-Cystine => Thiocysteine. L-Cystine + H2O <=> Pyruvate + Ammonia + Thiocysteine (R02408, EC 4.4.1.1). Catalysed by cystathionine gamma-lyase: MHEL_42710.
L-Serine => Dehydroalanine. L-Serine <=> Dehydroalanine + H2O (R00590, EC 4.3.1.17). Catalysed by L-serine dehydratase: sdaA_1 (MHEL_37920), sdaA_2 (MHEL_41240).
O-Phospho-L-serine <=> 3-Phosphonooxypyruvate. O-Phospho-L-serine + 2-Oxoglutarate <=> 3-Phosphonooxypyruvate + L-Glutamate (R04173, EC 2.6.1.52). Catalysed by phosphoserine aminotransferase: serC (MHEL_30630).
3-Phosphonooxypyruvate <=> 3-Phospho-D-glycerate. 3-Phospho-D-glycerate + NAD+ <=> 3-Phosphonooxypyruvate + NADH + H+ (R01513, EC 1.1.1.95). Catalysed by D-3-phosphoglycerate dehydrogenase / 2-oxoglutarate reductase: serA_2 (MHEL_42460).
O-Phospho-L-serine => L-Cysteine. O-Phospho-L-serine + Hydrogen sulfide <=> L-Cysteine + Orthophosphate (R07274, EC 2.5.1.47). Catalysed by cysteine synthase: MHEL_24930, MHEL_26510.

Compounds on the reference map, across all species
S-Adenosyl-L-methionine; S-Adenosyl-L-homocysteine; Pyruvate; L-Alanine; L-Aspartate; Glutathione; Sulfate; L-Serine; L-Methionine; Sulfite; L-Cysteine; 2-Oxobutanoate; L-Homocysteine; 5'-Methylthioadenosine; 3-Phospho-D-glycerate; L-Homoserine; Hydrogen sulfide; Methanethiol; L-Aspartate 4-semialdehyde; L-Cystine; L-Cysteate; 3-Sulfino-L-alanine; D-Cysteine; Mercaptopyruvate; O-Acetyl-L-serine; O-Phospho-L-serine; O-Acetyl-L-homoserine; O-Phospho-L-homoserine; O-Succinyl-L-homoserine; S-Adenosylmethioninamine; 4-Methylthio-2-oxobutanoic acid; 1-Aminocyclopropane-1-carboxylate; L-Homocystine; Thiocysteine; Dehydroalanine; L-Cystathionine; (S)-2-Aminobutanoate; L-Methionine S-oxide; 4-Phospho-L-aspartate; 5-Methylthio-D-ribose; N-Formylmethionine; 3-Phosphonooxypyruvate; S-Inosyl-L-homocysteine; S-Ribosyl-L-homocysteine; S-Methyl-5-thio-D-ribose 1-phosphate; S-Methyl-5-thio-D-ribulose 1-phosphate; Nicotianamine; Aminoacyl-L-methionine; S-Glutathionyl-L-cysteine; 3-Sulfinylpyruvate; 3-Sulfopyruvate; 3-Mercaptolactate; S-Sulfo-L-cysteine; Ethylene; 3-(Methylthio)propanoate; Sulfur dioxide; 1-Deoxy-D-xylulose 5-phosphate; HSO3-; (S)-3-Sulfolactate; (2R)-3-Sulfolactate; 1,2-Dihydroxy-5-(methylthio)pent-1-en-3-one; 2,3-Diketo-5-methylthiopentyl-1-phosphate; 2-Hydroxy-3-keto-5-methylthiopentenyl-1-phosphate; N-Acyl-L-homoserine lactone; 5'-S-Methyl-5'-thioinosine; gamma-L-Glutamyl-L-2-aminobutyrate; Ophthalmate; S-Methyl-1-thio-D-xylulose 5-phosphate

The pathway described above: Cysteine and methionine metabolism - Mycolicibacterium helvum
KEGG pathway mhev00270
Class: Metabolism > Amino acid metabolism

Cysteine and methionine are sulfur-containing amino acids. Cysteine is synthesized from serine through different pathways in different organism groups. In bacteria and plants, cysteine is converted from serine (via acetylserine) by transfer of hydrogen sulfide. In animals, methionine-derived homocysteine is used as sulfur source and its condensation product with serine (cystathionine) is converted to cysteine. Cysteine is metabolized to pyruvate in multiple routes. Methionine is an essential amino acid, which animals cannot synthesize. In bacteria and plants, methionine is synthesized from aspartate. S-Adenosylmethionine (SAM), synthesized from methionine and ATP, is a methyl group donor in many important transfer reactions including DNA methylation for regulation of gene expression. SAM may also be used to regenerate methionine in the methionine salvage pathway.

Modules complete in this genome
Cysteine biosynthesis, serine => cysteine (M00021)
Cysteine biosynthesis, homocysteine + serine => cysteine (M00338)

Related pathways
Glycolysis / Gluconeogenesis; Alanine, aspartate and glutamate metabolism; Glycine, serine and threonine metabolism; Valine, leucine and isoleucine biosynthesis; Taurine and hypotaurine metabolism; Glutathione metabolism; Pyruvate metabolism; Propanoate metabolism; Pantothenate and CoA biosynthesis; Terpenoid backbone biosynthesis; Sulfur metabolism
